L-serine biosynthesis in Sphingobium wenxiniae LL03

Class: Amino-acid biosynthesis. Proteins placed by automatic annotation (unreviewed entries).

Sub-pathway: L-serine from 3-phospho-D-glycerate
Step 1 of 3: phosphoglycerate dehydrogenase (EC 1.1.1.95); 2-oxoglutarate reductase (EC 1.1.1.399). Genes: L485_14205 (T0GHB1)
  (2R)-3-phosphoglycerate + NAD(+) = 3-phosphooxypyruvate + NADH + H(+) [RHEA:12641]
  (R)-2-hydroxyglutarate + NAD(+) = 2-oxoglutarate + NADH + H(+) [RHEA:49612]
Step 2 of 3: phosphoserine transaminase (EC 2.6.1.52). Genes: L485_14210 (T0GJ48)
  O-phospho-L-serine + 2-oxoglutarate = 3-phosphooxypyruvate + L-glutamate [RHEA:14329]
Step 3 of 3: phosphoserine phosphatase (EC 3.1.3.3). Genes: L485_04635 (T0HXB9)
  O-phospho-D-serine + H2O = D-serine + phosphate [RHEA:24873]
  O-phospho-L-serine + H2O = L-serine + phosphate [RHEA:21208]
